Organism: Gossypium hirsutum
Source: MapMan bin assignment (PLAZA 5.0)

Genes assigned to this bin (13):
Gohir.D11G116600, Gohir.A06G167400, Gohir.D02G153500, Gohir.A10G110400, Gohir.A11G168550, Gohir.A02G052500, Gohir.D03G062600, Gohir.A02G141700, Gohir.A09G060700, Gohir.A08G122200, Gohir.D10G156100, Gohir.D09G037600, Gohir.D03G040701

MapMan bin: Protein biosynthesis > ribosome biogenesis > large ribosomal subunit (LSU) > LSU proteome > component RPL24
Identifier: 17.1.2.1.25
Parent bin: Protein biosynthesis > ribosome biogenesis > large ribosomal subunit (LSU) > LSU proteome
